Pyridoxal 5'-phosphate biosynthesis in Gracilibacillus boraciitolerans JCM 21714

Class: Cofactor biosynthesis. Proteins placed by automatic annotation (unreviewed entries).

Member: pyridoxal 5'-phosphate synthase (glutamine hydrolyzing) (EC 4.3.3.6). Genes: pdxS (JCM21714_2924, W4VK96)
  aldehydo-D-ribose 5-phosphate + D-glyceraldehyde 3-phosphate + L-glutamine = pyridoxal 5'-phosphate + L-glutamate + phosphate + 3 H2O + H(+) [RHEA:31507]
